Organism: Isosphaera pallida ATCC 43644. Proteins placed by automatic annotation (unreviewed entries).

Sub-pathway: menaquinol from 1,4-dihydroxy-2-naphthoate
Step 2 of 2: demethylmenaquinone methyltransferase (EC 2.1.1.163). Genes: menG (Isop_0317, E8QX79)
  a 2-demethylmenaquinol + S-adenosyl-L-methionine = a menaquinol + S-adenosyl-L-homocysteine + H(+) [RHEA:42640]

Not placed at a step:
Member: aminodeoxyfutalosine synthase (EC 2.5.1.120). Genes: mqnE (Isop_1895, E8R2H6)
  3-[(1-carboxyvinyl)-oxy]benzoate + S-adenosyl-L-methionine + H2O = 6-amino-6-deoxyfutalosine + hydrogencarbonate + L-methionine + H(+) [RHEA:33075]
Member: cyclic dehypoxanthinyl futalosine synthase (EC 1.21.98.1). Genes: mqnC (Isop_1165, E8R5K3)
  dehypoxanthine futalosine + S-adenosyl-L-methionine = cyclic dehypoxanthinylfutalosinate + 5'-deoxyadenosine + L-methionine + H(+) [RHEA:33083]
Member: 5,8-dihydroxy-2-naphthoate synthase (EC 4.1.99.29). Genes: mqnD (Isop_3425, E8R6T1)
  cyclic dehypoxanthinylfutalosinate = 1,4-dihydroxy-6-naphthoate + dihydroxyacetone [RHEA:33087]
Member: chorismate dehydratase (EC 4.2.1.151). Genes: mqnA (Isop_1164, E8R5K2)
  chorismate = 3-[(1-carboxyvinyl)-oxy]benzoate + H2O [RHEA:40051]
Other members. Genes: Isop_1294 (E8QWI8)

Pathway: menaquinone biosynthesis (quinol/quinone metabolism) in Isosphaera pallida ATCC 43644.
